Galactose metabolism in Mycobacterium heckeshornense

Class: Carbohydrate metabolism. Proteins placed by automatic annotation (unreviewed entries).

Member: galactokinase (EC 2.7.1.6). Genes: galK (MHEC_41770, A0A2G8BJC2)
  alpha-D-galactose + ATP = alpha-D-galactose 1-phosphate + ADP + H(+) [RHEA:13553]
Member: UDP-glucose--hexose-1-phosphate uridylyltransferase (EC 2.7.7.12). Genes: galT (MHEC_41780, A0A7R7TYL0)
  alpha-D-galactose 1-phosphate + UDP-alpha-D-glucose = alpha-D-glucose 1-phosphate + UDP-alpha-D-galactose [RHEA:13989]
